Other glycan degradation - Pseudoxanthomonas daejeonensis
KEGG pathway pdd00511
Organism: Pseudoxanthomonas daejeonensis (Prokaryotes > Bacteria > other Gammaproteobacteria > Pseudoxanthomonas)
Projected from a reference pathway through KEGG orthologs, so not all of it need apply to this organism.
Only part of this genome's gene assignments is listed here.
Class: Metabolism > Glycan biosynthesis and metabolism

Genes
  MNQ95_04505: DUF4982 domain-containing protein [K01190; EC 3.2.1.23]
  MNQ95_01865: glycosyl hydrolase [K01201; EC 3.2.1.45]
  MNQ95_05340: family 20 glycosylhydrolase [K12373; EC 3.2.1.52]
  MNQ95_08885: beta-N-acetylhexosaminidase [K12373; EC 3.2.1.52]
  MNQ95_11955: glycoside hydrolase family 95 protein [K15923; EC 3.2.1.51]
